Organism: Tarenaya hassleriana
Source: PlantRegMap
Method: promoter motif matches that lie in conserved elements or pass the FunTFBS conservation filter

Targets with a functional binding site (FunTFBS) (23):
LOC104800965, LOC104804617, LOC104805140, LOC104805192, LOC104805222, LOC104805257, LOC104806550, LOC104808906, LOC104810776, LOC104811215, LOC104813094, LOC104813156, LOC104813761, LOC104815178, LOC104816127, LOC104821256, LOC104821582, LOC104821988, LOC104822070, LOC104823179, LOC104823180, LOC104824049, TRNAY-GUA

Targets with a motif in a conserved element (72):
LOC104812083, LOC104820015, LOC104801312, LOC104815739, LOC104803748, LOC104804049, TRNAF-GAA, LOC104813106, LOC104800590, LOC104813353, LOC104822523, LOC104818695, LOC104818156, LOC104800717, LOC104812855, LOC104818327, LOC104818460, LOC104800784, LOC104814095, LOC104801786, LOC104801766, LOC104824051, LOC104811875, LOC104811859, LOC104800370,
LOC104824280, LOC104821660, LOC104817549, LOC104822478, LOC104806790, LOC104806236, LOC104812519, TRNAN-GUU, LOC104803347, LOC104820298, TRNAL-AAG, LOC104814210, LOC104810099, LOC104819678, LOC104810939, LOC104816803, LOC104809973, LOC104808804, LOC104807366, LOC104818370, LOC104809481, LOC104800112, LOC104804823, LOC104815841, LOC104816319,
LOC104803370, LOC104799156, LOC104815508, LOC104810882, LOC104801209, LOC104813448, LOC104825335, LOC104824622, LOC104813202, LOC104801784, LOC104812176, LOC104821623, LOC104810692, LOC104822057, LOC104809899, LOC104814205, LOC104814369, LOC104822076, LOC104816626, LOC104810315, LOC104812582, LOC104806316

Regulon: LOC104824437 targets
Product: heat stress transcription factor B-3
